2-O-alpha-Mannosyl-D-glycerate Degradation (SMP0487177, PW510512)

Organism: Barnesiella intestinihominis YIT 11860
Category: Metabolite Pathway / Metabolic
Propagated by homology from SMP0002108

Summary
2-O-α-Mannosyl-D-glycerate (MG; also named as Alpha-Mannosylglycerate) is an organic compound that will affect the osmosis in hyperthermophilic archaea and bacteria. In E.coli, 2-O-α-mannosyl-D-glycerate PTS permease (mngA) import MG into cell, and then phosphorylate MG to 2-O-(6-phospho-α-mannosyl)-D-glycerate by phosphocarrier protein HPr. 2-O-(6-phospho-α-mannosyl)-D-glycerate is converted to glyceric acid as well as mannose 6-phosphate by alpha-mannosidase mngB. Finally, glyceric acid is catalyzed to 2-Phospho-D-glyceric acid with ATP as energy source by Glycerate kinase 2. E.coli can't use MG as osmotic stress protection, but it can use MG as a carbon source.

Genes in the diagram
HMPREF9448_01066, HMPREF9448_02668, HMPREF9448_01507, HMPREF9448_02031

Compounds and other labels in the diagram
2(α-D-Mannosyl)-D-glycerate; 2-O-(6-Phospho-α-mannosyl)-D-glycerate; 2-Phospho-D-glyceric acid; Adenosine diphosphate; Adenosine triphosphate; Gluconeogenesis; Glyceric acid; Hydrogen Ion; L-Malic acid; Mannose 6-phosphate; Water